Organism: Arabidopsis thaliana
Source: MapMan bin assignment (Mercator4 X4, Ensembl Plants 39)

Genes assigned to this bin (14):
IRT1 IRT2 IRT3 ZIP1 ZIP10 ZIP11 ZIP12 ZIP2 ZIP3 ZIP4 ZIP5 ZIP6 ZIP7 ZIP9

MapMan bin: Solute transport > carrier-mediated transport > ZIP family > metal cation transporter (ZIP-type)
Identifier: 24.2.11.1
Parent bin: Solute transport > carrier-mediated transport > ZIP family
